Gtf3c2
Organism: Rattus norvegicus (translated from human by orthology)
Evidence: text mining, prediction, high-throughput screens or automatic expansion of pathway diagrams; not curated as such by hand
Identifier: A0A8I6A405

Text-mined or predicted regulation:
E2f4 regulates transcription of Gtf3c2 [HTRIdb, PAZAR, DoRothEA confidence D; PMID 17531812]
Transcription factors without a cited paper, each regulates transcription of Gtf3c2: Brf2, Srebf1 [ReMap, DoRothEA confidence D]; Egr1, Ets1, Foxa1, Hnf4a, Mitf, Runx1 [PAZAR, DoRothEA confidence D]; Myc [ENCODE-proximal]